Pectin degradation in Kitasatospora cineracea

Class: Glycan metabolism. Proteins placed by automatic annotation (unreviewed entries).

Sub-pathway: 2-dehydro-3-deoxy-D-gluconate from pectin
Step 1 of 5: pectinesterase (EC 3.1.1.11). Genes: EDD38_7071 (A0A3N4RAW9)
  [(1->4)-alpha-D-galacturonosyl methyl ester](n) + n H2O = [(1->4)-alpha-D-galacturonosyl](n) + n methanol + n H(+) [RHEA:22380]
